EMBL GEMs Riemerella columbipharyngis DSM 24015: Tyrosine, Tryptophan, and Phenylalanine Metabolism
Organism: Riemerella columbipharyngis DSM 24015
13 reactions and 10 genes.
The model file names no subsystems; reactions are grouped by the subsystem or pathway that their identifiers have in BiGG, VMH, KEGG or MetaCyc, so a group may be only a fragment of its pathway.

1. 3-deoxy-D-arabino-heptulosonate 7-phosphate synthetase (DDPA), EC 2.5.1.54
   D-Erythrose 4-phosphate + H2O + Phosphoenolpyruvate -> 2-Dehydro-3-deoxy-D-arabino-heptonate 7-phosphate + Phosphate  (cytosol)
   Genes: WP_092735653.1

2. 3-dehydroquinate synthase (DHQS), EC 4.2.3.4
   2-Dehydro-3-deoxy-D-arabino-heptonate 7-phosphate -> 3-Dehydroquinate + Phosphate  (cytosol)
   Genes: WP_092736298.1

3. 3-dehydroquinate dehydratase, irreversible (DHQTi), EC 4.2.1.10
   3-Dehydroquinate -> 3-Dehydroshikimate + H2O  (cytosol)
   Genes: WP_092736733.1

4. Shikimate dehydrogenase (SHK3Dr), EC 1.1.1.282
   3-Dehydroshikimate + H+ + NADPH <-> NADP+ + Shikimate  (cytosol)
   Genes: WP_092736132.1

5. Shikimate kinase (SHKK), EC 2.7.1.71
   ATP + Shikimate -> ADP + H+ + Shikimate 5-phosphate  (cytosol)
   Genes: WP_092736328.1

6. 3-phosphoshikimate 1-carboxyvinyltransferase (PSCVT), EC 2.5.1.19
   Phosphoenolpyruvate + Shikimate 5-phosphate <-> 5-O-(1-Carboxyvinyl)-3-phosphoshikimate + Phosphate  (cytosol)
   Genes: WP_092736340.1

7. Chorismate synthase (CHORS), EC 4.2.3.5
   5-O-(1-Carboxyvinyl)-3-phosphoshikimate -> Chorismate + Phosphate  (cytosol)
   Genes: WP_092736648.1

8. Chorismate mutase (CHORM), EC 5.4.99.5
   Chorismate -> Prephenate  (cytosol)
   Genes: WP_092735653.1

9. Prephenate dehydrogenase (PPND), EC 1.3.1.12
   NAD+ + Prephenate -> 3-(4-Hydroxyphenyl)pyruvate + CO2 + NADH  (cytosol)

10. Tyrosine transaminase (TYRTA), EC 2.6.1.1, 2.6.1.5, 2.6.1.57
   2-Oxoglutarate + L-Tyrosine <-> 3-(4-Hydroxyphenyl)pyruvate + L-Glutamate  (cytosol)
   Genes: WP_092735581.1 or WP_092736404.1

11. Phenylalanine transaminase (PHETA1), EC 2.6.1.9
   2-Oxoglutarate + L-Phenylalanine <-> L-Glutamate + Phenylpyruvate  (cytosol)
   Genes: WP_092735581.1 or WP_092736404.1

12. Prephenate dehydratase (PPNDH), EC 4.2.1.91
   H+ + Prephenate -> CO2 + H2O + Phenylpyruvate  (cytosol)

13. Tryptophan synthase (indole) (TRPS2), EC 4.2.1.20
   Indole + L-Serine -> H2O + L-Tryptophan  (cytosol)
   Genes: WP_092735718.1